MapMan bin: Cell wall organisation > lignin > monolignol glycosylation and deglycosylation
Species: Setaria viridis
Database: MapMan bin assignment (PLAZA 5.0)
Identifier: 21.6.3
Parent bin: Cell wall organisation > lignin
Child terms with annotated genes: Cell wall organisation > lignin > monolignol glycosylation and deglycosylation > coniferin beta-glucosidase (5)

Cell wall organisation > lignin > monolignol glycosylation and deglycosylation > coniferin beta-glucosidase (5):
LOC117863555, LOC117864423, LOC117864424, LOC117864428, LOC117865832
